Citric Acid Cycle in Curtobacterium pusillum AA3
Subsystem of EMBL GEMs Curtobacterium pusillum AA3, a genome-scale metabolic model of Curtobacterium pusillum AA3. It holds 13 reactions and 15 genes.
The model file names no subsystems; reactions are grouped by the subsystem or pathway that their identifiers have in BiGG, VMH, KEGG or MetaCyc, so a group may be only a fragment of its pathway.

1. Oxoglutarate dehydrogenase (dihydrolipoamide S-succinyltransferase) (AKGDb), EC 2.3.1.61
   Coenzyme A + S Succinyldihydrolipoamide => Succinyl-CoA + Dihydrolipoamide  (cytosol)
   Genes: WP_079235865.1 or WP_079237929.1

2. Succinyl-CoA synthetase (ADP-forming) (SUCOAS), EC 6.2.1.5
   ATP + Coenzyme A + Succinate <=> ADP + Phosphate + Succinyl-CoA  (cytosol)
   Genes: WP_079237317.1 and WP_079237318.1

3. Fumarate reductase (FRD3), EC 1.3.99.1
   2-Demethylmenaquinol 8 + Fumarate => 2-Demethylmenaquinone 8 + Succinate  (cytosol)
   Genes: WP_079236493.1 and WP_079236494.1 and WP_079236495.1 and WP_079236496.1

4. Fumarase (FUM), EC 4.2.1.2
   Fumarate + H2O <=> L-Malate  (cytosol)
   Genes: WP_079239197.1

5. Malate dehydrogenase (ubiquinone 8 as acceptor) (MDH2)
   L-Malate + Ubiquinone-8 => Oxaloacetate + Ubiquinol-8  (cytosol)
   Genes: WP_079238970.1

6. Citrate synthase (CS), EC 2.3.3.3
   Acetyl-CoA + H2O + Oxaloacetate => Citrate + Coenzyme A + H+  (cytosol)
   Genes: WP_079238432.1

7. Aconitase (ACONT), EC 4.2.1.3
   Citrate <=> Isocitrate  (cytosol)
   Genes: WP_079235880.1

8. Isocitrate dehydrogenase (NADP) (ICDHyr), EC 1.1.1.42
   Isocitrate + Nicotinamide adenine dinucleotide phosphate <=> 2-Oxoglutarate + CO2 + Nicotinamide adenine dinucleotide phosphate - reduced  (cytosol)
   Genes: WP_079237500.1

9. 2 oxoglutarate decarboxylase (OXGDC), EC 4.1.1.71
   2-Oxoglutarate + H+ => CO2 + Succinic semialdehyde  (cytosol)
   Genes: WP_079238934.1

10. Citrate lyase (CITL), EC 4.1.3.6
   Citrate => Acetate + Oxaloacetate  (cytosol)
   Genes: WP_079239058.1

11. Malate dehydrogenase (menaquinone 8 as acceptor) (MDH3)
   L-Malate + Menaquinone 8 => Menaquinol 8 + Oxaloacetate  (cytosol)
   Genes: WP_079238970.1

12. Fumarate reductase (FRD2)
   Fumarate + Menaquinol 8 => Menaquinone 8 + Succinate  (cytosol)
   Genes: WP_079236493.1 and WP_079236494.1 and WP_079236495.1 and WP_079236496.1

13. Succinate dehydrogenase (SUCD1), EC 1.3.5.1
   Flavin adenine dinucleotide reduced + Fumarate => Flavin adenine dinucleotide oxidized + Succinate  (cytosol)
   Genes: WP_079236493.1 and WP_079236494.1 and WP_079236495.1 and WP_079236496.1